Organism: Caldivirga maquilingensis IC-167. Proteins placed by automatic annotation (unreviewed entries).

Sub-pathway: spermidine from putrescine
Step 1 of 1: spermidine synthase (EC 2.5.1.16); thermospermine synthase (EC 2.5.1.79). Genes: speE (Cmaq_0383, A8MBD9), speE (Cmaq_1107, A8MDS9)
  S-adenosyl 3-(methylsulfanyl)propylamine + putrescine = S-methyl-5'-thioadenosine + spermidine + H(+) [RHEA:12721]
  S-adenosyl 3-(methylsulfanyl)propylamine + spermidine = thermospermine + S-methyl-5'-thioadenosine + H(+) [RHEA:30515]

Pathway: spermidine biosynthesis (amine and polyamine biosynthesis) in Caldivirga maquilingensis IC-167.
